# Glycerophospholipid metabolism - Primulina eburnea
KEGG pathway pebu00564
Organism: Primulina eburnea (Eukaryotes > Plants > Eudicots > African violet family)
Derived from the reference map by orthology, which does not show that the pathway is active here.
Class: Metabolism > Lipid metabolism

Reactions
* Phosphatidate => 1,2-Diacyl-sn-glycerol. Phosphatidate + H2O <=> 1,2-Diacyl-sn-glycerol + Orthophosphate (R02239, EC 3.1.3.4). Catalysed by phosphatidate phosphatase LPIN: 140817762, 140826166; diacylglycerol diphosphate phosphatase / phosphatidate phosphatase: 140806072, 140810178, 140831119, 140834277, 140838284, 140841117, 140841132.
* 1,2-Diacyl-sn-glycerol => Phosphatidate. ATP + 1,2-Diacyl-sn-glycerol <=> ADP + Phosphatidate (R02240, EC 2.7.1.107). Catalysed by diacylglycerol kinase (ATP): 140803016, 140804402, 140818051, 140822741, 140822786, 140829317, 140835031, 140836431, 140838328.
* Phosphatidylcholine => Choline phosphate + 1,2-Diacyl-sn-glycerol. Phosphatidylcholine + H2O <=> 1,2-Diacyl-sn-glycerol + Choline phosphate (R01312, EC 3.1.4.3). Catalysed by phospholipase C: 140803159.
* Phosphatidylcholine => 1-Acyl-sn-glycero-3-phosphocholine. Phosphatidylcholine + H2O <=> 1-Acyl-sn-glycero-3-phosphocholine + Fatty acid (R01315, EC 3.1.1.4). Catalysed by TAG lipase / steryl ester hydrolase / phospholipase A2 / LPA acyltransferase: 140802880, 140825331, 140832236.
* 1-Acyl-sn-glycero-3-phosphocholine => Phosphatidylcholine. Acyl-CoA + 1-Acyl-sn-glycero-3-phosphocholine <=> CoA + Phosphatidylcholine (R01318, EC 2.3.1.23). Catalysed by lysophospholipid acyltransferase: 140825192, 140832103.
* sn-Glycerol 3-phosphate <=> Glycerone phosphate. sn-Glycerol 3-phosphate + NAD+ <=> Glycerone phosphate + NADH + H+ (R00842, EC 1.1.1.8). Catalysed by glycerol-3-phosphate dehydrogenase (NAD+): 140808165, 140811982, 140814171, 140823477, 140840505.
* 1-Acyl-sn-glycerol 3-phosphate => Phosphatidate. Phosphatidate + CoA <=> 1-Acyl-sn-glycerol 3-phosphate + Acyl-CoA (R02241, EC 2.3.1.51). Catalysed by 1-acyl-sn-glycerol-3-phosphate acyltransferase: 140819615; lysocardiolipin and lysophospholipid acyltransferase: 140819570, 140827575, 140837293; lysophospholipid acyltransferase: 140825192, 140832103; lysophosphatidic acid acyltransferase / lysophosphatidylinositol acyltransferase: 140810918, 140825316, 140832222; TAG lipase / steryl ester hydrolase / phospholipase A2 / LPA acyltransferase: 140802880, 140825331, 140832236.
* sn-Glycerol 3-phosphate <=> Glycerone phosphate. sn-Glycerol 3-phosphate + FAD <=> Glycerone phosphate + FADH2 (R00848, EC 1.1.5.3). Catalysed by glycerol-3-phosphate dehydrogenase: 140823833.
* sn-Glycerol 3-phosphate => 1-Acyl-sn-glycerol 3-phosphate. sn-Glycerol 3-phosphate + Acyl-CoA <=> 1-Acyl-sn-glycerol 3-phosphate + CoA (R00851, EC 2.3.1.15). Catalysed by glycerol-3-phosphate O-acyltransferase: 140812498; glycerol-3-phosphate O-acyltransferase 3/4: 140812263, 140813912; glycerol-3-phosphate acyltransferase: 140804540, 140808362, 140811718, 140813579, 140813944, 140818118, 140826208.
* CDP-glycerol => sn-Glycerol 3-phosphate. CDP-glycerol + H2O <=> CMP + sn-Glycerol 3-phosphate (R00855, EC 3.6.1.16). Catalysed by manganese-dependent ADP-ribose/CDP-alcohol diphosphatase: 140835067.
* Acyl-CoA + sn-Glycerol 3-phosphate => 2-Acyl-sn-glycerol 3-phosphate. sn-Glycerol 3-phosphate + Acyl-CoA <=> 2-Acyl-sn-glycerol 3-phosphate + CoA (R06872, EC 2.3.1.198). Catalysed by glycerol-3-phosphate acyltransferase: 140804540, 140808362, 140811718, 140813579, 140813944, 140818118, 140826208.
* Phosphatidylethanolamine => Ethanolamine phosphate + 1,2-Diacyl-sn-glycerol. Phosphatidylethanolamine + H2O <=> 1,2-Diacyl-sn-glycerol + Ethanolamine phosphate (R02052, EC 3.1.4.3). Catalysed by phospholipase C: 140803159.
* Phosphatidylethanolamine => 1-Acyl-sn-glycero-3-phosphoethanolamine. Phosphatidylethanolamine + H2O <=> 1-Acyl-sn-glycero-3-phosphoethanolamine + Fatty acid (R02053, EC 3.1.1.4). Catalysed by TAG lipase / steryl ester hydrolase / phospholipase A2 / LPA acyltransferase: 140802880, 140825331, 140832236.
* 1-Acyl-sn-glycero-3-phosphoethanolamine => Phosphatidylethanolamine. Phosphatidylethanolamine + CoA <=> 1-Acyl-sn-glycero-3-phosphoethanolamine + Acyl-CoA (R04480, EC 2.3.1.23). Catalysed by lysophospholipid acyltransferase: 140825192, 140832103.
* Phosphatidylglycerol => 1,2-Diacyl-sn-glycerol + 1,2-Diacyl-sn-glycerol. Phosphatidylglycerol + H2O <=> 1,2-Diacyl-sn-glycerol + sn-Glycerol 3-phosphate (R02027, EC 3.1.4.3). Catalysed by phospholipase C: 140803159.
* Monolysocardiolipin => Cardiolipin. Acyl-CoA + Monolysocardiolipin <=> CoA + Cardiolipin (R09037, EC 2.3.1.-). Catalysed by lysocardiolipin and lysophospholipid acyltransferase: 140819570, 140827575, 140837293.
* 1-Acylglycerophosphoinositol => 1-Phosphatidyl-D-myo-inositol. Acyl-CoA + 1-Acylglycerophosphoinositol <=> CoA + 1-Phosphatidyl-D-myo-inositol (R09034, EC 2.3.1.-). Catalysed by lysocardiolipin and lysophospholipid acyltransferase: 140819570, 140827575, 140837293; lysophospholipid acyltransferase: 140825192, 140832103; lysophosphatidic acid acyltransferase / lysophosphatidylinositol acyltransferase: 140810918, 140825316, 140832222.
* 1-Acyl-sn-glycero-3-phosphoserine => Phosphatidylserine. Acyl-CoA + 1-Acyl-sn-glycero-3-phosphoserine <=> CoA + Phosphatidylserine (R09035, EC 2.3.1.-). Catalysed by lysophospholipid acyltransferase: 140825192, 140832103.
* 1-Acyl-sn-glycero-3-phosphoglycerol => Phosphatidylglycerol. Acyl-CoA + 1-Acyl-sn-glycero-3-phosphoglycerol <=> CoA + Phosphatidylglycerol (R09036, EC 2.3.1.-). Catalysed by lysocardiolipin and lysophospholipid acyltransferase: 140819570, 140827575, 140837293; lysophospholipid acyltransferase: 140825192, 140832103.

Modules complete in this genome
* Phosphatidylethanolamine (PE) biosynthesis, ethanolamine => PE (M00092)
